Organism: Brassica napus

Inferred computationally, by protein orthology, from the curated rice pathway; names of forms and residue numbers follow that pathway's proteins.

Steps (the source gives no order; links and order are inferred where one step's product is used by another):

Reaction 1: GID1 binds GA4
Inputs: GA4 [cytosol] + Homologues of GID1 (LOC_Os05g33730) [cytosol]
Outputs: GA-GID1 complex [nucleoplasm]
Where:
  GA4 = gibberellin A4
  Homologues of GID1 (LOC_Os05g33730) = any of GSBRNA2T00005135001, LOC106375236, GSBRNA2T00156774001, GSBRNA2T00133814001, GSBRNA2T00099121001, LOC111212230, GSBRNA2T00063644001, LOC106453025, LOC106453059, GSBRNA2T00094539001
  GA-GID1 complex = complex of GA4, Homologues of GID1 (LOC_Os05g33730)
Next: step 3, step 2

Reaction 2: Transport of GA-GID1 complex to nucleus
Inputs: GA-GID1 complex
Outputs: GA-GID1 complex
Takes place in: nucleoplasm
Next: step 3

Reaction 3: GA-GID1 complex binds SLR1/DELLA like
Inputs: GA-GID1 complex + Homologues of SLR1
Outputs: GID1-GA-DELLA complex
Takes place in: nucleoplasm
Where:
  Homologues of SLR1 = any of GSBRNA2T00060177001, GSBRNA2T00117722001, LOC106389181, GSBRNA2T00042826001
  GID1-GA-DELLA complex = complex of GA-GID1 complex, Homologues of SLR1

Reaction 4: GID1-GA-DELLA/SLR1/GID2 polyubiquitination and degradation
Inputs: GID1-GA-DELLA/SLR1/ GID2 [nucleoplasm]
Outputs: polyubquitination and proteosomal degradation of DELLA/SLR1
Where:
  GID1-GA-DELLA/SLR1/ GID2 = complex of GID1-GA-DELLA complex, Ghost homologue of GID 2 (LOC_Os02g36974)

Reaction 5: IDD-like-regulated transcription
Inputs: IDD like
Outputs: IDD induced transcription
Takes place in: nucleoplasm
Activated by: Homologues of SLR1
Where:
  IDD like = any of Homologues of IDD like (LOC_Os01g39110), Homologues of IDD like (LOC_Os04g47860), Homologues of IDD like (LOC_Os08g36390), Homologues of IDD like (LOC_Os08g44050), Homologues of IDD like (LOC_Os09g38340)
  Homologues of IDD like (LOC_Os01g39110) = any of GSBRNA2T00004106001, GSBRNA2T00137663001, GSBRNA2T00104728001, GSBRNA2T00123653001, GSBRNA2T00064089001, GSBRNA2T00016584001
  Homologues of IDD like (LOC_Os04g47860) = any of GSBRNA2T00001824001, GSBRNA2T00026063001, GSBRNA2T00081712001, GSBRNA2T00090135001, LOC106439297, GSBRNA2T00115422001, GSBRNA2T00081713001, GSBRNA2T00095586001, GSBRNA2T00136567001, GSBRNA2T00061321001, GSBRNA2T00030872001, GSBRNA2T00001822001, GSBRNA2T00090140001
  Homologues of IDD like (LOC_Os08g36390) = any of GSBRNA2T00117913001, LOC106431542, LOC106361937, LOC106439289, LOC106353860, GSBRNA2T00040747001, GSBRNA2T00142371001, GSBRNA2T00059963001, LOC106396025, GSBRNA2T00090106001, GSBRNA2T00117912001, LOC106367481, LOC106416674, GSBRNA2T00102083001
  Homologues of IDD like (LOC_Os08g44050) = any of GSBRNA2T00001824001, GSBRNA2T00026063001, GSBRNA2T00081712001, GSBRNA2T00090135001, LOC106439297, GSBRNA2T00115422001, GSBRNA2T00117773001, GSBRNA2T00081713001, GSBRNA2T00095586001, GSBRNA2T00136567001, GSBRNA2T00061321001, GSBRNA2T00030872001, GSBRNA2T00001822001, GSBRNA2T00090140001
  Homologues of IDD like (LOC_Os09g38340) = any of GSBRNA2T00001824001, GSBRNA2T00026063001, GSBRNA2T00081712001, GSBRNA2T00090135001, LOC106439297, GSBRNA2T00115422001, GSBRNA2T00117773001, GSBRNA2T00081713001, GSBRNA2T00010898001, GSBRNA2T00095586001, GSBRNA2T00136567001, GSBRNA2T00061321001, GSBRNA2T00030872001, GSBRNA2T00001822001, GSBRNA2T00090140001

Reaction 6: PIF-like-regulated transcription
Inputs: PIF4 like
Outputs: PIF regulated transcription
Takes place in: nucleoplasm
Where:
  PIF4 like = any of Homologues of PIF like (LOC_Os07g05010), Homologues of PIF like (LOC_Os03g56950)
  Homologues of PIF like (LOC_Os07g05010) = any of GSBRNA2T00121872001, GSBRNA2T00044478001, GSBRNA2T00140275001, LOC111205541, LOC125606859, LOC106368315, LOC106351676, LOC106388298
  Homologues of PIF like (LOC_Os03g56950) = any of GSBRNA2T00121872001, GSBRNA2T00044478001, GSBRNA2T00064456001, GSBRNA2T00140275001, LOC111205541, LOC125606859, LOC106368315, LOC106351676, GSBRNA2T00110371001, LOC106388298

Reaction 7: BZR/BES-regulated transcription
Inputs: BZR/BES
Outputs: BZR regulated transcription
Takes place in: nucleoplasm
Negative regulators: Homologues of SLR1
Where:
  BZR/BES = any of Homologues of BES like (LOC_Os07g39220), Homologues of BZR1 (LOC_Os01g10610)
  Homologues of BES like (LOC_Os07g39220) = any of LOC111211001, LOC106440770, GSBRNA2T00041155001, LOC106426645, LOC111215671, LOC106400713, LOC106449393, LOC106387257, GSBRNA2T00016157001, GSBRNA2T00131056001, GSBRNA2T00103616001, GSBRNA2T00136887001, GSBRNA2T00093640001, LOC106353660, LOC106346965, LOC106410189
  Homologues of BZR1 (LOC_Os01g10610) = any of LOC106390061, LOC106381434, GSBRNA2T00146419001, GSBRNA2T00036557001

Participating genes (79): GSBRNA2T00001822001, GSBRNA2T00001824001, GSBRNA2T00004106001, GSBRNA2T00005135001, GSBRNA2T00010898001, GSBRNA2T00016157001, GSBRNA2T00016584001, GSBRNA2T00026063001, GSBRNA2T00030872001, GSBRNA2T00036557001, GSBRNA2T00040747001, GSBRNA2T00041155001, GSBRNA2T00042826001, GSBRNA2T00044478001, GSBRNA2T00059963001, GSBRNA2T00060177001, GSBRNA2T00061321001, GSBRNA2T00063644001, GSBRNA2T00064089001, GSBRNA2T00064456001, GSBRNA2T00081712001, GSBRNA2T00081713001, GSBRNA2T00090106001, GSBRNA2T00090135001, GSBRNA2T00090140001, GSBRNA2T00093640001, GSBRNA2T00094539001, GSBRNA2T00095586001, GSBRNA2T00099121001, GSBRNA2T00102083001, GSBRNA2T00103616001, GSBRNA2T00104728001, GSBRNA2T00110371001, GSBRNA2T00115422001, GSBRNA2T00117722001, GSBRNA2T00117773001, GSBRNA2T00117912001, GSBRNA2T00117913001, GSBRNA2T00121872001, GSBRNA2T00123653001, GSBRNA2T00131056001, GSBRNA2T00133814001, GSBRNA2T00136567001, GSBRNA2T00136887001, GSBRNA2T00137663001, GSBRNA2T00140275001, GSBRNA2T00142371001, GSBRNA2T00146419001, GSBRNA2T00156774001, LOC106346965, LOC106351676, LOC106353660, LOC106353860, LOC106361937, LOC106367481, LOC106368315, LOC106375236, LOC106381434, LOC106387257, LOC106388298, LOC106389181, LOC106390061, LOC106396025, LOC106400713, LOC106410189, LOC106416674, LOC106426645, LOC106431542, LOC106439289, LOC106439297, LOC106440770, LOC106449393, LOC106453025, LOC106453059, LOC111205541, LOC111211001, LOC111212230, LOC111215671, LOC125606859

These steps make up the pathway: Gibberellin signaling
Plant Reactome R-BNA-5679411; GO: gibberellin mediated signaling pathway (GO:0010476)

Part of: Hormone signaling, transport, and metabolism